Organism: Hallella multisaccharivorax DSM 17128. Proteins placed by automatic annotation (unreviewed entries).

Other members. Genes: Premu_1367 (F8NAD3)

Pathway: L-methionine biosynthesis via salvage pathway (amino-acid biosynthesis) in Hallella multisaccharivorax DSM 17128.
